Glycerophospholipid metabolism in Brevundimonas subvibrioides ATCC 15264

Class: Membrane lipid metabolism. Proteins placed by automatic annotation (unreviewed entries).

Member: glycerol-3-phosphate dehydrogenase [NAD(P)(+)] (EC 1.1.1.94); glycerol-3-phosphate dehydrogenase (NAD(+)) (EC 1.1.1.8). Genes: gpsA (Bresu_0411, D9QJX4)
  sn-glycerol 3-phosphate + NAD(+) = dihydroxyacetone phosphate + NADH + H(+) [RHEA:11092]
  sn-glycerol 3-phosphate + NADP(+) = dihydroxyacetone phosphate + NADPH + H(+) [RHEA:11096]
